A KEGG organism pathway
Organism: Methanofollis aquaemaris (Prokaryotes > Archaea > Methanobacteriota > Methanofollis)
The steps and any description are KEGG's general ones. This genome's genes are matched to them by orthology.

Reaction sequence 1 (genes listed for only part of it)
1) Tetrahydrofolate <=> 5,10-Methylenetetrahydrofolate. 5,10-Methylenetetrahydrofolate + Glycine + H2O <=> Tetrahydrofolate + L-Serine (R00945, EC 2.1.2.1). Catalysed by glycine hydroxymethyltransferase: RJ40_09470.
2) 5,10-Methylenetetrahydrofolate <=> 5,10-Methenyltetrahydrofolate. 5,10-Methylenetetrahydrofolate + NADP+ <=> 5,10-Methenyltetrahydrofolate + NADPH (R01220, EC 1.5.1.5). Catalysed by methylenetetrahydrofolate dehydrogenase (NADP+) / methenyltetrahydrofolate cyclohydrolase: folD (RJ40_09465).
3) 5,10-Methenyltetrahydrofolate <=> 10-Formyltetrahydrofolate. 5,10-Methenyltetrahydrofolate + H2O <=> 10-Formyltetrahydrofolate + H+ (R01655, EC 3.5.4.9). Catalysed by methylenetetrahydrofolate dehydrogenase (NADP+) / methenyltetrahydrofolate cyclohydrolase: folD.
4) 10-Formyltetrahydrofolate <=> Tetrahydrofolate. Reaction R00943. No gene is listed for this step.

Reaction sequence 2 (genes listed for only part of it)
1) L-Methionine => S-Adenosyl-L-methionine. Orthophosphate + Diphosphate + S-Adenosyl-L-methionine <=> ATP + L-Methionine + H2O (R00177, EC 2.5.1.6). Catalysed by S-adenosylmethionine synthetase: RJ40_11645.
2) S-Adenosyl-L-methionine => S-Adenosyl-L-homocysteine. S-Adenosyl-L-methionine + DNA cytosine <=> S-Adenosyl-L-homocysteine + 5-Methylcytosine in DNA (R04858, EC 2.1.1.37). Catalysed by DNA (cytosine-5)-methyltransferase 1: RJ40_05215.
3) S-Adenosyl-L-homocysteine => L-Homocysteine. S-Adenosyl-L-homocysteine + H2O <=> Adenosine + L-Homocysteine (R00192, EC 3.13.2.1). Catalysed by adenosylhomocysteinase: RJ40_05895.
4) L-Serine + L-Homocysteine => L-Cystathionine. Reaction R01290. No gene is listed for this step.

Further reactions
- 5,10-Methylenetetrahydrofolate <=> Tetrahydrofolate. 5,10-Methylenetetrahydrofolate + dUMP + NADPH + H+ <=> Tetrahydrofolate + dTMP + NADP+ (R06613, EC 2.1.1.148). Catalysed by thymidylate synthase (FAD): thyX (RJ40_08360).
- Folinic acid => 5,10-Methenyltetrahydrofolate. ATP + Folinic acid + H+ <=> ADP + Orthophosphate + 5,10-Methenyltetrahydrofolate (R02301, EC 6.3.3.2). Catalysed by 5-formyltetrahydrofolate cyclo-ligase: RJ40_00510.
- 5,10-Methenyltetrahydrofolate => Tetrahydrofolate. 5'-Phosphoribosylglycinamide + 5,10-Methenyltetrahydrofolate + H2O <=> 5'-Phosphoribosyl-N-formylglycinamide + Tetrahydrofolate (R04326, EC 2.1.2.2). Catalysed by phosphoribosylglycinamide formyltransferase 1: RJ40_04175.
- 10-Formyltetrahydrofolate <=> Tetrahydrofolate. 10-Formyltetrahydrofolate + 5'-Phosphoribosylglycinamide <=> Tetrahydrofolate + 5'-Phosphoribosyl-N-formylglycinamide (R04325, EC 2.1.2.2). Catalysed by phosphoribosylglycinamide formyltransferase 1: RJ40_04175.
- 10-Formyltetrahydrofolate <=> Tetrahydrofolate. 10-Formyltetrahydrofolate + 1-(5'-Phosphoribosyl)-5-amino-4-imidazolecarboxamide <=> Tetrahydrofolate + 1-(5'-Phosphoribosyl)-5-formamido-4-imidazolecarboxamide (R04560, EC 2.1.2.3). Catalysed by phosphoribosylaminoimidazolecarboxamide formyltransferase / IMP cyclohydrolase: purH (RJ40_12715).

Other genes on the map
- RJ40_09140: NAD(P)/FAD-dependent oxidoreductase [K00382; EC 1.8.1.4]

This pathway is One carbon pool by folate - Methanofollis aquaemaris.
KEGG pathway maqe00670
Class: Metabolism > Metabolism of cofactors and vitamins
